Gut microbiome atlas model msp_0472: Phenylalanine metabolism
Organism: unclassified Clostridiales Family XIII. Incertae Sedis (metagenomic species pangenome msp_0472)
5 reactions.
The model file names no subsystems; reactions are grouped by the subsystem or pathway that their identifiers have in BiGG, VMH, KEGG or MetaCyc, so a group may be only a fragment of its pathway.

1. L-Phenylalanine:2-oxoglutarate aminotransferase, EC 2.6.1.1, 2.6.1.1, 2.6.1.9, 2.6.1.5, 2.6.1.57, 2.6.1.58, 2.6.1.9
   2-Oxoglutarate + L-Phenylalanine ⇌ L-Glutamate + Phenylpyruvate  (cytosol)

2. L-Phenylalanine carboxy-lyase, EC 4.1.1.28, 4.1.1.53
   L-Phenylalanine + H+ → CO2 + Phenethylamine  (cytosol)

3. S-Adenosyl-L-methionine:caffeoyl-CoA 3-O-methyltransferase, EC 2.1.1.104
   S-Adenosyl-L-methionine + Caffeoyl-CoA → S-Adenosyl-homocysteine + H+ + Feruloyl-CoA  (cytosol)

4. Phenylpropanoate:NAD+ delta2-oxidoreductase, EC 1.3.1.31
   NADH + H+ + (E)-Cinnamate → NAD + Phenylpropanoate  (cytosol)

5. (S)-3-hydroxyacyl-CoA:NAD+ oxidoreductase, EC 1.1.1.35
   NADH + H+ + 3-Oxoadipyl-CoA → NAD + (3S)-3-Hydroxyadipyl-CoA  (cytosol)